Dca8544 targets
Dianthus caryophyllus, PlantRegMap

Method: promoter scan with the factor's binding motif, no further support

Genes with the motif in their promoter (1872):
Dca22547 Dca45733 Dca250 Dca54425 Dca26450 Dca6733 Dca49566 Dca44110 Dca39223 Dca61003 Dca60436 Dca17449 Dca27885 Dca27505 Dca36840 Dca10838 Dca5599 Dca45764 Dca22493 Dca6260 Dca32527 Dca32565 Dca12368 Dca4358 Dca23378
Dca6589 Dca48491 Dca2793 Dca19729 Dca58856 Dca39836 Dca47563 Dca15992 Dca8233 Dca44340 Dca43753 Dca3122 Dca53497 Dca48733 Dca60637 Dca53458 Dca18038 Dca25492 Dca28953 Dca2067 Dca30096 Dca33718 Dca30427 Dca13021 Dca41024
Dca53161 Dca23473 Dca20676 Dca54248 Dca59340 Dca36795 Dca56966 Dca24713 Dca57247 Dca54476 Dca29488 Dca46669 Dca19809 Dca20661 Dca47252 Dca30440 Dca30907 Dca17939 Dca18093 Dca60743 Dca21839 Dca4708 Dca5434 Dca26350 Dca30338
Dca47302 Dca28020 Dca46466 Dca787 Dca54683 Dca43143 Dca31104 Dca24771 Dca14230 Dca20171 Dca58895 Dca18652 Dca45780 Dca22007 Dca52964 Dca4315 Dca5186 Dca34801 Dca7623 Dca32010 Dca19787 Dca13769 Dca55923 Dca52694 Dca35355
Dca54376 Dca26672 Dca57683 Dca41 Dca61157 Dca30207 Dca38200 Dca31825 Dca51416 Dca16862 Dca23324 Dca24510 Dca61083 Dca16094 Dca48413 Dca545 Dca51495 Dca39419 Dca6615 Dca52395 Dca762 Dca47933 Dca54595 Dca17741 Dca52776
Dca39681 Dca51419 Dca51145 Dca18648 Dca15019 Dca20803 Dca39336 Dca57157 Dca52376 Dca59595 Dca25515 Dca35383 Dca31073 Dca56907 Dca21764 Dca37488 Dca46399 Dca9564 Dca21132 Dca27445 Dca62137 Dca52299 Dca52494 Dca32674 Dca58184
Dca30876 Dca51606 Dca57884 Dca30208 Dca8706 Dca58819 Dca5488 Dca40633 Dca13269 Dca43887 Dca29583 Dca42606 Dca11987 Dca30885 Dca59836 Dca6565 Dca55984 Dca21375 Dca61149 Dca21867 Dca31658 Dca3107 Dca12921 Dca38180 Dca25930
Dca23058 Dca29222 Dca28019 Dca9625 Dca40177 Dca32043 Dca51609 Dca29904 Dca16054 Dca14513 Dca41855 Dca51790 Dca29188 Dca31780 Dca43151 Dca22156 Dca34559 Dca15611 Dca42321 Dca14285 Dca28053 Dca45926 Dca20978 Dca57890 Dca60872
Dca60207 Dca9628 Dca32435 Dca22514 Dca2910 Dca35836 Dca23137 Dca22670 Dca26041 Dca32407 Dca31624 Dca13124 Dca49327 Dca34162 Dca61193 Dca56782 Dca40237 Dca12616 Dca55621 Dca27033 Dca23395 Dca60484 Dca44853 Dca51697 Dca19150
Dca9414 Dca24041 Dca14830 Dca59859 Dca37937 Dca30354 Dca53479 Dca37654 Dca45848 Dca52489 Dca2373 Dca245 Dca50804 Dca20303 Dca47475 Dca30109 Dca13494 Dca24032 Dca59754 Dca22908 Dca92 Dca47617 Dca15325 Dca2195 Dca55715
Dca58590 Dca45667 Dca46380 Dca47736 Dca26145 Dca42852 Dca56893 Dca37814 Dca43445 Dca33952 Dca10536 Dca61281 Dca24768 Dca40123 Dca42163 Dca51272 Dca7642 Dca30633 Dca35484 Dca9640 Dca38244 Dca11168 Dca23042 Dca2079 Dca53228
Dca28159 Dca26042 Dca1558 Dca31699 Dca1379 Dca19790 Dca24000 Dca12104 Dca2794 Dca18627 Dca26206 Dca41647 Dca34116 Dca57838 Dca114 Dca47735 Dca31075 Dca43798 Dca21665 Dca28284 Dca30100 Dca33799 Dca48838 Dca54933 Dca18153
Dca3831 Dca25437 Dca54371 Dca58981 Dca54284 Dca12976 Dca34199 Dca42195 Dca9507 Dca9316 Dca39988 Dca57066 Dca55856 Dca16843 Dca24226 Dca308 Dca27598 Dca56519 Dca62485 Dca49772 Dca39609 Dca42109 Dca49455 Dca1937 Dca42535
Dca5185 Dca12026 Dca48772 Dca27880 Dca13632 Dca6958 Dca35085 Dca32379 Dca42710 Dca19894 Dca25817 Dca27123 Dca39005 Dca38154 Dca16212 Dca56885 Dca35286 Dca25395 Dca48396 Dca31200 Dca22506 Dca22751 Dca36566 Dca12415 Dca36149
Dca49801 Dca43570 Dca25461 Dca19354 Dca50395 Dca17532 Dca48365 Dca6996 Dca9716 Dca23279 Dca26603 Dca54074 Dca26185 Dca10125 Dca28628 Dca7213 Dca23683 Dca16795 Dca56949 Dca18921 Dca35130 Dca55627 Dca45987 Dca48762 Dca33056
Dca46485 Dca16358 Dca23891 Dca53904 Dca2084 Dca61304 Dca26170 Dca10171 Dca11637 Dca35291 Dca45846 Dca20903 Dca55429 Dca21152 Dca5331 Dca23728 Dca61016 Dca58633 Dca511 Dca8014 Dca38815 Dca7317 Dca49126 Dca6294 Dca46240
Dca59492 Dca1840 Dca21478 Dca49517 Dca26231 Dca43762 Dca55503 Dca47909 Dca61403 Dca118 Dca36131 Dca41702 Dca45033 Dca8298 Dca16481 Dca20962 Dca41385 Dca5847 Dca57916 Dca25883 Dca34493 Dca56548 Dca44002 Dca57106 Dca58236
Dca24786 Dca33143 Dca17590 Dca45310 Dca28629 Dca51594 Dca33316 Dca27758 Dca15250 Dca25184 Dca37794 Dca15407 Dca31384 Dca24017 Dca12185 Dca52034 Dca3728 Dca42510 Dca21376 Dca12442 Dca33463 Dca8053 Dca43289 Dca38596 Dca35653
Dca41624 Dca14850 Dca3899 Dca56558 Dca27789 Dca48692 Dca15905 Dca20646 Dca55622 Dca36201 Dca6473 Dca51072 Dca573 Dca34865 Dca45773 Dca58 Dca667 Dca62325 Dca50519 Dca60158 Dca49249 Dca34678 Dca24821 Dca40248 Dca45856
Dca5685 Dca60682 Dca19566 Dca35915 Dca39694 Dca37220 Dca51365 Dca59107 Dca21896 Dca28880 Dca56100 Dca619 Dca20353 Dca12234 Dca8611 Dca2998 Dca13195 Dca3854 Dca22325 Dca19946 Dca41043 Dca30431 Dca19288 Dca12308 Dca38663
Dca51255 Dca39447 Dca57921 Dca27742 Dca52606 Dca54987 Dca48448 Dca14373 Dca43796 Dca61252 Dca39396 Dca46508 Dca43574 Dca47800 Dca3448 Dca29749 Dca31689 Dca12263 Dca60665 Dca6992 Dca10784 Dca37394 Dca62486 Dca47121 Dca32856
Dca32897 Dca8991 Dca16197 Dca19131 Dca29295 Dca21983 Dca41679 Dca17577 Dca39486 Dca22639 Dca34830 Dca50200 Dca34142 Dca47861 Dca37994 Dca16877 Dca30878 Dca55616 Dca3936 Dca6790 Dca36067 Dca35260 Dca56531 Dca59159 Dca1991
Dca44225 Dca39395 Dca13227 Dca14706 Dca34064 Dca24683 Dca11771 Dca46230 Dca40579 Dca53720 Dca6096 Dca23666 Dca3986 Dca50809 Dca12789 Dca89 Dca61207 Dca42366 Dca13997 Dca46612 Dca40163 Dca18685 Dca53635 Dca38993 Dca52849
Dca5593 Dca3893 Dca49079 Dca34812 Dca49987 Dca1387 Dca57185 Dca10793 Dca40865 Dca1310 Dca44400 Dca35574 Dca19932 Dca32567 Dca4508 Dca56532 Dca19132 Dca50172 Dca42164 Dca35983 Dca22857 Dca36612 Dca26 Dca31077 Dca44241
Dca12609 Dca4076 Dca22748 Dca7370 Dca17 Dca45822 Dca43410 Dca2696 Dca58537 Dca49240 Dca32385 Dca27765 Dca13225 Dca60313 Dca10656 Dca18916 Dca38880 Dca28847 Dca51992 Dca37984 Dca57203 Dca28490 Dca49526 Dca10181 Dca53704
Dca54855 Dca33993 Dca47435 Dca54288 Dca27589 Dca56872 Dca22667 Dca31284 Dca52079 Dca19083 Dca42043 Dca15365 Dca35497 Dca15489 Dca13673 Dca1841 Dca47324 Dca48477 Dca57281 Dca2931 Dca53062 Dca56539 Dca44473 Dca7775 Dca57265
Dca52808 Dca28138 Dca11902 Dca5936 Dca25597 Dca53856 Dca40518 Dca20652 Dca30589 Dca12855 Dca23936 Dca31983 Dca31701 Dca22221 Dca27417 Dca33194 Dca12157 Dca9304 Dca15829 Dca27442 Dca47596 Dca30709 Dca7822 Dca28883 Dca34950
Dca24406 Dca33473 Dca27980 Dca33297 Dca32778 Dca56951 Dca36594 Dca120 Dca61320 Dca52982 Dca14690 Dca19813 Dca47459 Dca8188 Dca11993 Dca57010 Dca46210 Dca33819 Dca26723 Dca8870 Dca44043 Dca46440 Dca58089 Dca18482 Dca22457
Dca472 Dca23868 Dca48386 Dca47147 Dca43420 Dca41129 Dca178 Dca36268 Dca34065 Dca60148 Dca2086 Dca17682 Dca56219 Dca9083 Dca40019 Dca34951 Dca20653 Dca54499 Dca5549 Dca26168 Dca12484 Dca20672 Dca51763 Dca31236 Dca29597
Dca48969 Dca54143 Dca23592 Dca42005 Dca12475 Dca58534 Dca9562 Dca6456 Dca47552 Dca1843 Dca59130 Dca44457 Dca25185 Dca54138 Dca29412 Dca10375 Dca46538 Dca14534 Dca60973 Dca19174 Dca38600 Dca532 Dca21614 Dca52574 Dca23052
Dca46040 Dca46180 Dca14366 Dca41756 Dca4570 Dca57112 Dca12541 Dca57245 Dca5691 Dca37245 Dca8114 Dca43538 Dca25832 Dca36773 Dca43432 Dca51648 Dca40073 Dca27257 Dca32009 Dca40438 Dca42778 Dca53705 Dca39448 Dca26306 Dca38047
Dca43034 Dca58681 Dca49101 Dca2531 Dca4967 Dca59641 Dca7491 Dca11956 Dca15018 Dca12217 Dca56888 Dca10921 Dca54956 Dca39317 Dca12362 Dca7597 Dca46838 Dca14502 Dca31444 Dca61561 Dca46864 Dca20472 Dca1090 Dca41392 Dca44908
Dca4114 Dca30831 Dca52697 Dca39783 Dca60690 Dca9553 Dca57694 Dca1019 Dca49210 Dca24321 Dca61064 Dca26181 Dca38805 Dca53834 Dca15017 Dca9179 Dca6944 Dca23444 Dca24734 Dca58563 Dca40152 Dca27572 Dca57917 Dca18740 Dca44417
Dca20688 Dca12015 Dca7555 Dca28811 Dca53964 Dca18 Dca36842 Dca54581 Dca38892 Dca24057 Dca7441 Dca27250 Dca411 Dca31347 Dca47508 Dca5226 Dca1670 Dca46275 Dca39360 Dca51370 Dca20405 Dca3712 Dca3991 Dca37093 Dca20772
Dca18506 Dca32502 Dca5315 Dca33352 Dca53990 Dca27150 Dca24308 Dca2660 Dca45711 Dca2641 Dca50028 Dca35480 Dca25166 Dca52591 Dca13345 Dca11110 Dca58700 Dca32564 Dca976 Dca59413 Dca58516 Dca50459 Dca13198 Dca61248 Dca12807
Dca60457 Dca36870 Dca1440 Dca51867 Dca37930 Dca38898 Dca10709 Dca37769 Dca51121 Dca7390 Dca24760 Dca39199 Dca50828 Dca40519 Dca57355 Dca38913 Dca32940 Dca40118 Dca32902 Dca55960 Dca29301 Dca29106 Dca126 Dca35766 Dca54551
Dca50188 Dca22641 Dca23420 Dca53637 Dca30776 Dca61968 Dca54353 Dca27963 Dca31991 Dca45366 Dca36313 Dca50700 Dca14010 Dca4949 Dca7008 Dca44601 Dca16445 Dca94 Dca2063 Dca32460 Dca52859 Dca20154 Dca6337 Dca20907 Dca45924
Dca48040 Dca34031 Dca44895 Dca60875 Dca26721 Dca59999 Dca23046 Dca29826 Dca35144 Dca4258 Dca47946 Dca10296 Dca4868 Dca50154 Dca21932 Dca2269 Dca10559 Dca38222 Dca8656 Dca46338 Dca1453 Dca13353 Dca54356 Dca26583 Dca53550
Dca42260 Dca25939 Dca14398 Dca56236 Dca45792 Dca28715 Dca53093 Dca47785 Dca9235 Dca13739 Dca22754 Dca20169 Dca33454 Dca8269 Dca39719 Dca39116 Dca28418 Dca6235 Dca51 Dca62190 Dca27697 Dca6595 Dca31192 Dca1382 Dca40817
Dca36256 Dca51858 Dca23415 Dca36271 Dca58883 Dca31408 Dca57743 Dca52156 Dca23529 Dca39693 Dca48898 Dca24038 Dca61169 Dca17366 Dca62568 Dca61261 Dca16949 Dca53440 Dca24685 Dca60660 Dca29272 Dca593 Dca32573 Dca5244 Dca55717
Dca36190 Dca50816 Dca53246 Dca51299 Dca53523 Dca39799 Dca8436 Dca3421 Dca36753 Dca29830 Dca42280 Dca41907 Dca38988 Dca11043 Dca33964 Dca55455 Dca27109 Dca19313 Dca58309 Dca29513 Dca6586 Dca29127 Dca47573 Dca43792 Dca42809
Dca40078 Dca12910 Dca27687 Dca20298 Dca47345 Dca29140 Dca1514 Dca4216 Dca46874 Dca38912 Dca30130 Dca12295 Dca31183 Dca17589 Dca46954 Dca32326 Dca28689 Dca47678 Dca19577 Dca15626 Dca27826 Dca17364 Dca26499 Dca50369 Dca37372
Dca44474 Dca4320 Dca34477 Dca65 Dca40638 Dca40488 Dca37175 Dca36856 Dca34494 Dca29945 Dca12770 Dca59875 Dca50295 Dca38992 Dca13452 Dca9306 Dca38705 Dca61667 Dca8687 Dca21066 Dca24456 Dca50169 Dca8428 Dca10106 Dca26879
Dca24058 Dca2673 Dca6644 Dca3066 Dca34382 Dca59406 Dca15295 Dca17257 Dca46103 Dca33306 Dca61154 Dca12822 Dca59576 Dca23489 Dca7067 Dca19793 Dca62087 Dca48366 Dca50582 Dca15375 Dca31811 Dca19066 Dca39989 Dca56161 Dca48133
Dca7922 Dca17938 Dca27715 Dca31154 Dca2433 Dca26341 Dca37872 Dca29299 Dca27426 Dca44665 Dca17977 Dca47819 Dca53065 Dca29646 Dca53460 Dca5259 Dca55705 Dca16220 Dca8544 Dca22345 Dca27794 Dca32898 Dca16796 Dca42422 Dca3169
Dca16216 Dca61249 Dca3754 Dca40312 Dca29976 Dca55516 Dca46017 Dca41707 Dca26584 Dca19251 Dca16803 Dca40617 Dca30046 Dca49058 Dca19137 Dca1914 Dca37791 Dca9056 Dca24823 Dca8925 Dca57881 Dca46362 Dca50542 Dca53202 Dca59547
Dca28831 Dca5451 Dca34080 Dca39399 Dca4409 Dca11975 Dca59344 Dca52057 Dca23229 Dca10586 Dca51993 Dca14065 Dca23306 Dca3414 Dca32512 Dca39695 Dca3117 Dca36037 Dca9444 Dca14284 Dca6353 Dca62093 Dca16228 Dca60168 Dca34431
Dca12414 Dca54645 Dca47490 Dca28043 Dca55279 Dca19312 Dca27612 Dca30902 Dca44272 Dca54445 Dca4574 Dca27532 Dca41506 Dca25839 Dca30913 Dca25221 Dca21631 Dca7300 Dca19753 Dca58314 Dca14412 Dca43663 Dca52969 Dca38952 Dca13732
Dca37186 Dca7493 Dca14707 Dca40086 Dca55198 Dca19310 Dca16660 Dca34239 Dca20316 Dca36936 Dca29946 Dca37252 Dca39194 Dca40587 Dca38519 Dca54733 Dca422 Dca1631 Dca41676 Dca2602 Dca30360 Dca45015 Dca38943 Dca16095 Dca16199
Dca6596 Dca29330 Dca61580 Dca4475 Dca24143 Dca27649 Dca54617 Dca52613 Dca46018 Dca44849 Dca53382 Dca59519 Dca31232 Dca29091 Dca36514 Dca55314 Dca48196 Dca40643 Dca21890 Dca13804 Dca56901 Dca40658 Dca47767 Dca13530 Dca48443
Dca11264 Dca49525 Dca19179 Dca47615 Dca18545 Dca32039 Dca28962 Dca19293 Dca30654 Dca52482 Dca15397 Dca33293 Dca17712 Dca37582 Dca35712 Dca47118 Dca215 Dca51903 Dca29710 Dca462 Dca29626 Dca28985 Dca20709 Dca28326 Dca58338
Dca26334 Dca46585 Dca91 Dca12490 Dca20995 Dca13261 Dca34095 Dca42534 Dca25559 Dca61390 Dca1940 Dca36859 Dca48817 Dca24800 Dca59037 Dca41450 Dca4071 Dca20248 Dca30023 Dca49456 Dca54669 Dca14931 Dca33566 Dca38733 Dca21655
Dca43458 Dca19542 Dca43577 Dca48620 Dca58620 Dca36181 Dca47018 Dca58468 Dca36675 Dca30752 Dca12092 Dca41759 Dca11036 Dca55037 Dca21772 Dca27478 Dca10400 Dca61021 Dca25690 Dca21808 Dca60715 Dca16342 Dca3030 Dca42317 Dca30131
Dca3877 Dca45607 Dca14229 Dca25417 Dca51914 Dca7066 Dca9132 Dca54578 Dca53312 Dca56370 Dca45040 Dca39596 Dca61192 Dca11727 Dca19948 Dca8301 Dca43343 Dca27137 Dca49981 Dca62270 Dca47491 Dca45311 Dca34684 Dca47843 Dca43932
Dca57919 Dca45657 Dca43149 Dca19226 Dca24495 Dca54456 Dca10978 Dca32408 Dca31153 Dca10483 Dca40235 Dca25851 Dca14698 Dca27125 Dca1143 Dca56127 Dca24139 Dca51685 Dca54732 Dca57985 Dca8413 Dca49065 Dca54332 Dca42977 Dca29943
Dca20346 Dca14201 Dca61585 Dca44224 Dca49799 Dca58682 Dca40389 Dca42017 Dca20557 Dca61556 Dca25692 Dca44076 Dca17751 Dca33401 Dca35240 Dca58092 Dca50890 Dca12761 Dca20750 Dca12618 Dca28972 Dca40850 Dca14207 Dca40383 Dca58422
Dca9645 Dca37337 Dca12662 Dca4633 Dca15481 Dca39607 Dca50484 Dca28597 Dca50594 Dca40917 Dca7100 Dca39413 Dca47135 Dca37623 Dca59567 Dca50640 Dca6162 Dca59820 Dca10829 Dca40877 Dca1915 Dca59295 Dca16951 Dca5268 Dca13062
Dca56088 Dca49679 Dca56870 Dca28932 Dca60428 Dca14119 Dca41808 Dca38683 Dca26744 Dca32157 Dca28949 Dca21638 Dca32198 Dca11426 Dca2303 Dca18321 Dca35933 Dca43723 Dca28658 Dca8178 Dca36642 Dca24134 Dca4443 Dca38048 Dca7695
Dca48295 Dca28084 Dca48722 Dca50286 Dca5979 Dca59186 Dca52135 Dca18137 Dca27127 Dca33596 Dca19239 Dca48689 Dca50869 Dca24859 Dca48936 Dca58899 Dca15876 Dca31520 Dca52687 Dca820 Dca59780 Dca39271 Dca1865 Dca19509 Dca58545
Dca58738 Dca24605 Dca47985 Dca18112 Dca25570 Dca7790 Dca20519 Dca58968 Dca7561 Dca30217 Dca20871 Dca30616 Dca12012 Dca30713 Dca48520 Dca49721 Dca50339 Dca55738 Dca9038 Dca57570 Dca32380 Dca19700 Dca48051 Dca23775 Dca479
Dca29849 Dca7244 Dca49136 Dca45170 Dca35629 Dca16221 Dca61840 Dca26561 Dca27596 Dca4860 Dca30072 Dca21692 Dca40624 Dca7308 Dca49118 Dca62379 Dca16467 Dca3639 Dca54325 Dca14547 Dca36733 Dca3600 Dca16936 Dca17550 Dca16985
Dca3892 Dca45858 Dca3081 Dca40769 Dca54929 Dca16337 Dca8535 Dca45933 Dca3361 Dca41365 Dca23926 Dca58094 Dca48044 Dca61734 Dca22332 Dca24587 Dca35633 Dca20375 Dca40009 Dca57158 Dca35602 Dca11112 Dca25257 Dca31619 Dca60824
Dca40182 Dca3570 Dca32439 Dca30634 Dca51077 Dca6088 Dca51369 Dca27362 Dca42396 Dca57845 Dca13127 Dca55046 Dca9589 Dca14271 Dca62611 Dca29568 Dca43807 Dca28290 Dca16808 Dca62583 Dca51547 Dca30893 Dca35702 Dca1045 Dca59138
Dca2995 Dca50894 Dca19039 Dca61591 Dca59171 Dca34208 Dca31712 Dca29293 Dca40453 Dca19314 Dca29054 Dca6810 Dca53336 Dca4569 Dca40961 Dca18783 Dca19276 Dca41034 Dca57939 Dca34351 Dca25214 Dca28781 Dca53211 Dca43763 Dca43267
Dca43754 Dca37919 Dca8113 Dca54596 Dca11560 Dca32738 Dca9133 Dca34498 Dca6375 Dca48409 Dca8072 Dca54286 Dca2441 Dca43829 Dca57246 Dca2161 Dca22303 Dca23833 Dca31041 Dca42924 Dca21372 Dca53892 Dca54715 Dca47734 Dca45767
Dca42726 Dca24309 Dca4350 Dca50390 Dca40976 Dca40916 Dca49094 Dca18781 Dca21292 Dca21639 Dca3707 Dca15390 Dca8230 Dca48732 Dca52141 Dca9866 Dca19919 Dca12986 Dca15918 Dca12985 Dca13983 Dca45722 Dca13695 Dca43906 Dca19819
Dca32773 Dca33866 Dca40770 Dca29274 Dca24313 Dca49105 Dca12917 Dca37311 Dca61698 Dca16987 Dca43503 Dca36199 Dca58425 Dca34978 Dca59871 Dca49375 Dca48552 Dca55555 Dca20046 Dca36147 Dca59862 Dca10543 Dca223 Dca1398 Dca34645
Dca3726 Dca21131 Dca52088 Dca19033 Dca19075 Dca53893 Dca13139 Dca35066 Dca37091 Dca51396 Dca10074 Dca42427 Dca20162 Dca22609 Dca51887 Dca55572 Dca55883 Dca60385 Dca15850 Dca16376 Dca437 Dca59132 Dca41182 Dca33466 Dca58869
Dca16781 Dca44429 Dca24039 Dca37778 Dca9341 Dca55238 Dca34497 Dca18428 Dca5771 Dca32446 Dca21871 Dca48619 Dca12359 Dca38309 Dca37322 Dca35994 Dca18692 Dca3646 Dca34115 Dca41630 Dca49368 Dca45136 Dca3708 Dca19618 Dca55813
Dca49104 Dca58875 Dca21643 Dca37490 Dca41187 Dca18809 Dca8758 Dca50612 Dca8627 Dca32443 Dca48568 Dca39362 Dca8369 Dca24727 Dca3990 Dca23080 Dca47044 Dca6119 Dca30743 Dca20977 Dca48402 Dca36752 Dca45894 Dca45717 Dca5932
Dca32892 Dca24345 Dca32596 Dca42022 Dca14309 Dca8412 Dca31235 Dca43760 Dca28206 Dca45922 Dca8969 Dca23839 Dca13671 Dca1203 Dca8927 Dca43217 Dca44996 Dca33652 Dca58059 Dca58211 Dca21371 Dca35917 Dca28684 Dca24385 Dca13493
Dca57311 Dca13866 Dca61253 Dca10950 Dca53663 Dca38802 Dca50609 Dca10594 Dca5128 Dca1854 Dca23914 Dca9794 Dca6975 Dca13931 Dca47384 Dca49214 Dca49277 Dca19419 Dca2659 Dca46311 Dca26026 Dca51926 Dca44208 Dca14941 Dca41275
Dca29702 Dca30502 Dca21969 Dca37600 Dca29153 Dca48372 Dca11310 Dca56918 Dca53127 Dca8897 Dca61485 Dca24133 Dca42371 Dca9935 Dca19839 Dca54544 Dca28947 Dca1736 Dca53973 Dca24493 Dca59713 Dca7452 Dca17784 Dca21848 Dca3605
Dca58878 Dca39443 Dca32895 Dca20477 Dca40233 Dca37864 Dca43838 Dca24413 Dca11311 Dca45786 Dca4987 Dca52402 Dca52798 Dca15384 Dca6797 Dca6154 Dca10949 Dca42695 Dca32797 Dca36881 Dca38332 Dca10330 Dca2919 Dca49274 Dca57065
Dca47328 Dca6417 Dca7723 Dca5359 Dca40444 Dca9852 Dca39878 Dca46425 Dca43550 Dca23464 Dca16938 Dca30973 Dca28252 Dca45766 Dca52920 Dca23245 Dca30919 Dca60592 Dca56069 Dca13549 Dca25493 Dca11029
